One subsystem of EMBL GEMs Sciscionella marina DSM 45152, a genome-scale metabolic model of Sciscionella marina DSM 45152: 16 reactions and 18 genes.
The model file names no subsystems; reactions are grouped by the subsystem or pathway that their identifiers have in BiGG, VMH, KEGG or MetaCyc, so a group may be only a fragment of its pathway.

- Acetyl-CoA + L-Homoserine <=> CoA + O Acetyl L homoserine in the cytosol. Homoserine O trans acetylase (EC 2.3.1.31), encoded by WP_020499737.1 or WP_026196826.1 or WP_026197847.1.
- Hydrogen sulfide + O Acetyl L homoserine => Acetate + H+ + L-Homocysteine in the cytosol. O acetylhomoserine  thiol  lyase (EC 2.5.1.49), encoded by WP_026196826.1.
- S-Adenosyl-L-homocysteine + H2O <=> Adenosine + L-Homocysteine in the cytosol. Adenosylhomocysteinase (EC 3.3.1.1), encoded by WP_020496358.1.
- L-Homocysteine + L-Serine => L-Cystathionine + H2O in the cytosol. Cystathionine beta synthase (EC 4.2.1.22), encoded by WP_020499315.1 or WP_020501617.1.
- L-Cystathionine + H2O => L-Homocysteine + Ammonium + Pyruvate in the cytosol. Cystathionine b-lyase (EC 4.4.1.8), encoded by WP_020498802.1 or WP_020499736.1.
- S-Adenosyl-L-methionine + L-Homocysteine => S-Adenosyl-L-homocysteine + H+ + L-Methionine in the cytosol. Homocysteine S-methyltransferase (EC 2.1.1.10), encoded by WP_020501115.1 or WP_020501135.1.
- S-Adenosyl-L-homocysteine + H2O => Adenine + S-Ribosyl-L-homocysteine in the cytosol. S-adenosylhomocysteine nucleosidase (EC 3.2.2.9), encoded by WP_051111606.1.
- ATP + H2O + L-Methionine => S-Adenosyl-L-methionine + Phosphate + Diphosphate in the cytosol. Methionine adenosyltransferase (EC 2.5.1.6), encoded by WP_026198056.1.
- Hydrogen peroxide + L-Methionine => H2O + L-Methionine Sulfoxide in the cytosol. Methionine oxidation (spontaneous), spontaneous (no gene).
- L-Methionine Sulfoxide + Reduced thioredoxin => H2O + L-Methionine + Oxidized thioredoxin in the cytosol. L-methionine-S-oxide reductase (EC 1.8.4.14), encoded by (WP_020496750.1 and WP_020499421.1) or (WP_020498031.1 and WP_020499421.1).
- Hydrogen peroxide + L-Methionine => H2O + L-methionine-R-sulfoxide in the cytosol. Methionine oxidation 2 (spontaneous), spontaneous (no gene).
- L-methionine-R-sulfoxide + Reduced thioredoxin => H2O + L-Methionine + Oxidized thioredoxin in the cytosol. L-methionine-R-sulfoxide reductase (EC 1.8.4.14), encoded by WP_020494915.1.
- 5-Methyltetrahydrofolate + L-Homocysteine => H+ + L-Methionine + 5,6,7,8-Tetrahydrofolate in the cytosol. Methionine synthase (EC 2.1.1.13), encoded by WP_020497780.1 or WP_020499858.1.
- L-Homoserine + Succinyl-CoA => CoA + O-Succinyl-L-homoserine in the cytosol. Homoserine O-succinyltransferase (EC 2.3.1.46), no gene assigned.
- L-Cysteine + O-Succinyl-L-homoserine => L-Cystathionine + H+ + Succinate in the cytosol. O-succinylhomoserine lyase (L-cysteine) (EC 2.5.1.48), encoded by WP_026196826.1.
- Hydrogen sulfide + O-Succinyl-L-homoserine => H+ + L-Homocysteine + Succinate in the cytosol. O-succinylhomoserine lyase (H2S) (EC 2.5.1.48), encoded by WP_026196826.1.

Genes: WP_020496358.1, WP_051111606.1, WP_026196826.1, WP_020498802.1, WP_020499736.1, WP_020499315.1, WP_020501617.1, WP_020501115.1, WP_020501135.1, WP_020499737.1, WP_026197847.1, WP_026198056.1, WP_020497780.1, WP_020499858.1, WP_020496750.1, WP_020499421.1, WP_020498031.1, WP_020494915.1

Subsystem: Methionine Metabolism